MapMan bin: Solute transport > carrier-mediated transport > APC superfamily > NCS-1 family > nucleobase cation transporter (PLUTO)
Species: Triticum turgidum
Database: MapMan bin assignment (PLAZA 5.0)
Identifier: 24.2.3.2.1
Parent bin: Solute transport > carrier-mediated transport > APC superfamily > NCS-1 family

Genes assigned to this bin (4):
TRITD7Bv1G118700, TRITD6Bv1G142430, TRITD6Av1G156320, TRITD7Av1G160600
